Organism: Streptomyces corchorusii. Proteins placed by automatic annotation (unreviewed entries).

Sub-pathway: carbamoyl phosphate from L-arginine
Step 1 of 2: arginine deiminase (EC 3.5.3.6). Genes: arcA (AQJ11_27770, A0A101Q1R6)
  L-arginine + H2O = L-citrulline + NH4(+) [RHEA:19597]

Pathway: L-arginine degradation via ADI pathway (amino-acid degradation) in Streptomyces corchorusii.
